1-deoxy-D-xylulose 5-phosphate biosynthesis in Allorhodopirellula solitaria

Class: Metabolic intermediate biosynthesis. Proteins placed by automatic annotation (unreviewed entries).

Sub-pathway: 1-deoxy-D-xylulose 5-phosphate from D-glyceraldehyde 3-phosphate and pyruvate
Step 1 of 1: 1-deoxy-D-xylulose-5-phosphate synthase (EC 2.2.1.7). Genes: dxs (CA85_39320, A0A5C5X897)
  D-glyceraldehyde 3-phosphate + pyruvate + H(+) = 1-deoxy-D-xylulose 5-phosphate + CO2 [RHEA:12605]
